Pentose and glucuronate interconversions - Zonotrichia albicollis (white-throated sparrow)
KEGG pathway zab00040
Organism: Zonotrichia albicollis (white-throated sparrow) (Eukaryotes > Animals > Birds > Passeriformes)
Derived from the reference map by orthology, which does not show that the pathway is active here.
Class: Metabolism > Carbohydrate metabolism

Glucuronate pathway (uronate pathway) (module M00014, complete in this genome):
(1) UDP-glucose <=> UDP-glucuronate. UDP-glucose + H2O + 2 NAD+ <=> UDP-glucuronate + 2 NADH + 2 H+ (R00286, EC 1.1.1.22). Catalysed by UDPglucose 6-dehydrogenase: UGDH (102060817).
(2) UDP-glucuronate <=> beta-D-Glucuronoside. UDP-glucuronate + ROH <=> UDP + beta-D-Glucuronoside (R01383, EC 2.4.1.17). Catalysed by glucuronosyltransferase: 102061482, 102073677, 102073846, 102074020, 102074190, 102063269.
(3) beta-D-Glucuronoside => D-Glucuronate. H2O + beta-D-Glucuronoside <=> D-Glucuronate + Alcohol (R01478, EC 3.2.1.31). Catalysed by beta-glucuronidase: GUSB (102060596); klotho: KL (102074761).
(4) D-Glucuronate <=> L-Gulonate. L-Gulonate + NADP+ <=> D-Glucuronate + NADPH + H+ (R01481, EC 1.1.1.2). Catalysed by alcohol dehydrogenase (NADP+): AKR1A1 (102066237).
(5) L-Gulonate <=> 3-Dehydro-L-gulonate. L-Gulonate + NAD+ <=> 3-Dehydro-L-gulonate + NADH + H+ (R02640, EC 1.1.1.45). Catalysed by L-gulonate 3-dehydrogenase: CRYL1 (102061772).
(6) 3-Dehydro-L-gulonate <=> L-Xylulose. Reaction R01905. No gene is listed for this step.
(7) L-Xylulose <=> Xylitol. Xylitol + NADP+ <=> L-Xylulose + NADPH + H+ (R01904, EC 1.1.1.10). Catalysed by L-xylulose reductase: DCXR (102072683).
(8) Xylitol <=> D-Xylulose. Xylitol + NAD+ <=> D-Xylulose + NADH + H+ (R01896, EC 1.1.1.14). Catalysed by L-iditol 2-dehydrogenase: SORD (102067488).
(9) D-Xylulose <=> D-Xylulose 5-phosphate. ATP + D-Xylulose <=> ADP + D-Xylulose 5-phosphate (R01639, EC 2.7.1.17). Catalysed by xylulokinase: XYLB (102069618).

Further reactions:
  D-Glucose 1-phosphate => UDP-glucose. UTP + D-Glucose 1-phosphate <=> Diphosphate + UDP-glucose (R00289, EC 2.7.7.9). Catalysed by UTP--glucose-1-phosphate uridylyltransferase: UGP2 (102074544).
  Xylitol <=> D-Xylose. Xylitol + NADP+ <=> D-Xylose + NADPH + H+ (R01431, EC 1.1.1.21). Catalysed by aldehyde reductase: 102069042, 102068432, 102068611, 113458543, 102067243.
  D-Ribulose 5-phosphate <=> D-Xylulose 5-phosphate (R01529, EC 5.1.3.1). Catalysed by ribulose-phosphate 3-epimerase: RPE (102067845).
  D-Ribulose <=> D-Ribulose 5-phosphate. ATP + D-Ribulose <=> ADP + D-Ribulose 5-phosphate (R01526, EC 2.7.1.47). Catalysed by D-ribulokinase: FGGY (102064673).
  L-Arabitol <=> L-Arabinose. L-Arabitol + NAD+ <=> L-Arabinose + NADH + H+ (R01758, EC 1.1.1.21). Catalysed by aldehyde reductase: 102069042, 102068432, 102068611, 113458543, 102067243.
  L-Arabitol <=> L-Arabinose. L-Arabitol + NADP+ <=> L-Arabinose + NADPH + H+ (R01759, EC 1.1.1.21). Catalysed by aldehyde reductase: 102069042, 102068432, 102068611, 113458543, 102067243.
  D-Ribitol 5-phosphate <=> CDP-ribitol. CTP + D-Ribitol 5-phosphate <=> Diphosphate + CDP-ribitol (R02921, EC 2.7.7.40). Catalysed by D-ribitol-5-phosphate cytidylyltransferase: CRPPA (102062820).

Modules complete in this genome:
  Glucuronate pathway (uronate pathway) (M00014)
